# PH01000266G1030 targets

Organism: Phyllostachys heterocycla
Source: PlantRegMap
Method: promoter scan with the factor's binding motif, no further support

Genes with the motif in their promoter (233):
PH01000002G4150, PH01000005G2480, PH01000010G0460, PH01000010G1530, PH01000012G0240, PH01000012G0950, PH01000014G2320, PH01000017G2410, PH01000019G2290, PH01000020G0920, PH01000021G0480, PH01000030G0890, PH01000046G0310, PH01000047G1180, PH01000049G2290, PH01000051G0230, PH01000054G1690, PH01000055G1360, PH01000056G0420, PH01000062G1350, PH01000065G1710, PH01000078G0220, PH01000078G1090, PH01000087G0880, PH01000088G0650,
PH01000118G1400, PH01000122G0060, PH01000122G0090, PH01000123G1510, PH01000131G0820, PH01000133G1510, PH01000140G0150, PH01000144G1370, PH01000145G0490, PH01000158G1040, PH01000159G0760, PH01000175G0730, PH01000182G0840, PH01000183G0180, PH01000185G0540, PH01000192G0400, PH01000198G1100, PH01000200G0830, PH01000205G0480, PH01000219G0690, PH01000223G1130, PH01000224G0880, PH01000226G1050, PH01000249G0400, PH01000255G0100,
PH01000267G0430, PH01000276G1300, PH01000284G0250, PH01000287G0950, PH01000294G0590, PH01000295G0080, PH01000306G0940, PH01000306G1010, PH01000313G0190, PH01000318G0600, PH01000319G0950, PH01000338G0180, PH01000338G0680, PH01000347G1090, PH01000355G0510, PH01000365G1000, PH01000373G0800, PH01000387G0580, PH01000387G0590, PH01000393G0130, PH01000400G0520, PH01000405G0510, PH01000414G0520, PH01000426G0640, PH01000435G0650,
PH01000436G0290, PH01000440G0650, PH01000451G0660, PH01000457G0660, PH01000464G0470, PH01000466G0540, PH01000467G0180, PH01000471G0100, PH01000474G0470, PH01000481G0080, PH01000481G0620, PH01000494G0840, PH01000496G0880, PH01000507G0180, PH01000520G0230, PH01000535G0130, PH01000554G0540, PH01000585G0690, PH01000615G0340, PH01000617G0250, PH01000645G0390, PH01000648G0530, PH01000664G0050, PH01000673G0400, PH01000673G0410,
PH01000707G0300, PH01000716G0110, PH01000716G0380, PH01000749G0530, PH01000778G0430, PH01000786G0340, PH01000818G0590, PH01000818G0620, PH01000836G0280, PH01000846G0650, PH01000853G0090, PH01000856G0550, PH01000869G0080, PH01000878G0080, PH01000882G0120, PH01000918G0050, PH01000918G0060, PH01000968G0540, PH01000994G0320, PH01001003G0660, PH01001047G0030, PH01001058G0570, PH01001064G0620, PH01001066G0170, PH01001110G0300,
PH01001115G0740, PH01001148G0410, PH01001174G0210, PH01001177G0440, PH01001214G0240, PH01001227G0440, PH01001239G0580, PH01001239G0590, PH01001255G0360, PH01001292G0090, PH01001299G0390, PH01001317G0310, PH01001323G0390, PH01001324G0200, PH01001395G0350, PH01001421G0320, PH01001448G0240, PH01001460G0030, PH01001480G0360, PH01001487G0030, PH01001489G0110, PH01001523G0630, PH01001543G0160, PH01001548G0080, PH01001548G0260,
PH01001607G0430, PH01001609G0400, PH01001634G0360, PH01001650G0390, PH01001658G0200, PH01001659G0150, PH01001686G0450, PH01001703G0350, PH01001712G0250, PH01001744G0020, PH01001767G0080, PH01001778G0130, PH01001817G0240, PH01001829G0260, PH01001852G0470, PH01001852G0480, PH01001865G0200, PH01001881G0190, PH01001882G0290, PH01001894G0060, PH01001902G0110, PH01001902G0140, PH01001947G0070, PH01001995G0240, PH01002069G0320,
PH01002078G0380, PH01002098G0340, PH01002103G0340, PH01002182G0120, PH01002189G0080, PH01002314G0160, PH01002314G0250, PH01002353G0030, PH01002371G0230, PH01002398G0290, PH01002470G0130, PH01002526G0190, PH01002549G0090, PH01002571G0300, PH01002587G0110, PH01002593G0060, PH01002597G0200, PH01002627G0320, PH01002629G0020, PH01002712G0070, PH01002773G0230, PH01002779G0140, PH01002792G0200, PH01002801G0180, PH01002830G0260,
PH01002905G0270, PH01003092G0270, PH01003284G0030, PH01003388G0120, PH01003427G0020, PH01003451G0100, PH01003686G0050, PH01003812G0050, PH01003812G0060, PH01003871G0120, PH01003995G0080, PH01004076G0080, PH01004378G0040, PH01004540G0120, PH01004623G0070, PH01004681G0060, PH01005066G0010, PH01005158G0070, PH01005195G0090, PH01005340G0020, PH01005496G0070, PH01005934G0020, PH01006349G0050, PH01006376G0030, PH01006530G0010,
PH01006793G0010, PH01006918G0020, PH01007541G0010, PH01021376G0010, PH01103680G0010, PH01111037G0010, PH01143771G0010, PH01152578G0010
